# Protein homeostasis > autophagy > nucleation complexes > complex-II component VPS38/UVRAG

Organism: Manihot esculenta
Source: MapMan bin assignment (MapMan store resource 540)

Genes assigned to this bin (1):
- LOC110602491 (UV radiation resistance-associated protein)

Identifier: 19.3.2.6
Parent bin: Protein homeostasis > autophagy > nucleation complexes
